Alpha-ribazole biosynthesis in Phytohabitans rumicis

Class: Nucleoside biosynthesis. Proteins placed by automatic annotation (unreviewed entries).

Sub-pathway: alpha-ribazole from 5,6-dimethylbenzimidazole
Step 1 of 2: nicotinate-nucleotide--dimethylbenzimidazole phosphoribosyltransferase (EC 2.4.2.21). Genes: cobT (Prum_055750, A0A6V8L3U8)
  5,6-dimethylbenzimidazole + nicotinate beta-D-ribonucleotide = alpha-ribazole 5'-phosphate + nicotinate + H(+) [RHEA:11196]
